Regulation of TBK1, IKKε (IKBKE)-mediated activation of IRF3, IRF7

Organism: Rattus norvegicus
Source: Reactome R-RNO-9824878

Inferred computationally, by protein orthology, from the curated human pathway; names of forms and residue numbers follow that pathway's proteins.

PMID: 23395611, 35395857

Parent pathway: Activation of IRF3, IRF7 mediated by TBK1, IKKε (IKBKE)

Steps (the source gives no order):

(1) TBK1 is ubiquitinated within TBK1:K63polyUb-TANK:K63polyUb-TRAF3:TRIF:activated TLR4
Equation: ubiquitin [cytosol] + TBK1:K63polyUb-TANK:K63pUb-TRAF3:TICAM1:TRAM:TLR4:LY96:LPS:CD14 [endosome membrane] -> K63polyUb-TBK1:K63polyUb-TANK:K63pUb-TRAF3:TICAM1:TRAM:TLR4:LY96:LPS:CD14 [endosome membrane]
Where:
  ubiquitin = any of Uba52(1-76), Ubc(1-76), UBB(1-76), Rps27a(1-76)
  TBK1:K63polyUb-TANK:K63pUb-TRAF3:TICAM1:TRAM:TLR4:LY96:LPS:CD14 = complex of TBK1:TBK1, K63pUb-TANK:K63pUb-TRAF3:TICAM1:TRAM:TLR4:LY96:LPS:CD14
  TBK1:TBK1 = complex of 2 TBK1
  K63pUb-TANK:K63pUb-TRAF3:TICAM1:TRAM:TLR4:LY96:LPS:CD14 = complex of K63polyUb-TRAF3:TICAM1:TRAM:TLR4:LY96:LPS:CD14, 2 K63polyUb-TANK homologue A0A0G2K130
  K63polyUb-TRAF3:TICAM1:TRAM:TLR4:LY96:LPS:CD14 = complex of 2 K63polyUb-TRAF3, TICAM1:TRAM:TLR4:LY96:LPS:CD14
  K63polyUb-TRAF3: with ubiquitinylated lysine
  TICAM1:TRAM:TLR4:LY96:LPS:CD14 = complex of TRAM:TLR4:LY96:LPS:CD14, 2 TICAM1
  TRAM:TLR4:LY96:LPS:CD14 = complex of 2 phospho-Ticam2, TLR4:LY96:LPS:CD14
  phospho-Ticam2: with N-myristoylglycine at 2, O-phospho-L-serine at 16
  TLR4:LY96:LPS:CD14 = complex of 2 TLR4:LY96, 2 LPS, 2 GPIN-CD14(20-345)
  TLR4:LY96 = complex of LY96, TLR4
  LPS = lipopolysaccharide
  GPIN-CD14(20-345): with N-asparaginyl-glycosylphosphatidylinositolethanolamine at 345
  K63polyUb-TANK homologue A0A0G2K130: with ubiquitinylated lysine
  K63polyUb-TBK1:K63polyUb-TANK:K63pUb-TRAF3:TICAM1:TRAM:TLR4:LY96:LPS:CD14 = complex of K63pUb-TANK:K63pUb-TRAF3:TICAM1:TRAM:TLR4:LY96:LPS:CD14, K63polyUb-K30,K401-TBK1 homodimer
  K63polyUb-K30,K401-TBK1 homodimer = complex of 2 K63polyUb-K30,K401-TBK1
  K63polyUb-K30,K401-TBK1: with ubiquitinylated lysine at 30, ubiquitinylated lysine at 401
PMID: 17599067, 12692549, 36936901, 23453972, 34363755, 23453971, 15210742, 23453969, 17823124, 35395857
Follows, from another pathway: Recruitment of TBK1 to K63polyUb-TANK:K63polyUb-TRAF3:TRIF:activated TLR4 (in Activation of IRF3, IRF7 mediated by TBK1, IKKε (IKBKE))

(2) IKKε (IKBKE) is ubiquitinated within the activated TLR4
Equation: ubiquitin [cytosol] + IKBKE:K63polyUb-TANK:K63pUb-TRAF3:TICAM1:TRAM:TLR4:LY96:LPS:CD14 [endosome membrane] -> K63polyUb-IKBKE:K63polyUb-TANK:K63polyUb-TRAF3:TICAM1:TRAM:TLR4:LY96:LPS:CD14 [endosome membrane]
Where:
  IKBKE:K63polyUb-TANK:K63pUb-TRAF3:TICAM1:TRAM:TLR4:LY96:LPS:CD14 = complex of K63pUb-TANK:K63pUb-TRAF3:TICAM1:TRAM:TLR4:LY96:LPS:CD14, IKBKE:IKBKE
  IKBKE:IKBKE = complex of 2 IKBKE
  K63polyUb-IKBKE:K63polyUb-TANK:K63polyUb-TRAF3:TICAM1:TRAM:TLR4:LY96:LPS:CD14 = complex of K63pUb-TANK:K63pUb-TRAF3:TICAM1:TRAM:TLR4:LY96:LPS:CD14, K63polyUb-K30,K401-IKBKE homodimer
  K63polyUb-K30,K401-IKBKE homodimer = complex of 2 K63polyUb-K30,K401-IKBKE (Ikbke)
  K63polyUb-K30,K401-IKBKE (Ikbke): with ubiquitinylated lysine at 30, ubiquitinylated lysine at 401
PMID: 17599067, 12692549, 23453972, 10581243, 23453971, 15210742, 23453969, 17823124
Follows, from another pathway: Recruitment of IKKε (IKBKE) to K63polyUb-TANK:K63polyUb-TRAF3:TRIF:activated TLR4 (in Activation of IRF3, IRF7 mediated by TBK1, IKKε (IKBKE))

(3) OPTN binds TBK1 within the activated TLR4 complex
Equation: OPTN [cytosol] + TBK1:K63polyUb-TANK:K63pUb-TRAF3:TICAM1:TRAM:TLR4:LY96:LPS:CD14 [endosome membrane] -> OPTN:TBK1:K63polyUb-TANK:K63pUb-TRAF3:TICAM1:TRAM:TLR4:LY96:LPS:CD14 [plasma membrane]
Where:
  OPTN:TBK1:K63polyUb-TANK:K63pUb-TRAF3:TICAM1:TRAM:TLR4:LY96:LPS:CD14 = complex of OPTN, TBK1:K63polyUb-TANK:K63pUb-TRAF3:TICAM1:TRAM:TLR4:LY96:LPS:CD14
PMID: 30017954, 26677802, 20174559, 32376785, 27620379, 28159912, 20161783, 12692549, 28456633, 14679297, 29755463, 24244017, 27538435, 29875767, 18307994, 27035970, 16846591, 27086836, 27552911, 21862579, 29692786, 19340308, 29394115, 25923723
Follows, from another pathway: Recruitment of TBK1 to K63polyUb-TANK:K63polyUb-TRAF3:TRIF:activated TLR4 (in Activation of IRF3, IRF7 mediated by TBK1, IKKε (IKBKE))

Genes (14): A0A0G2K130, Cd14, Ikbke, Ly96, Optn, Rps27a, Tbk1, Ticam1, Ticam2, Tlr4, Traf3, Uba52, Ubb, Ubc